Polyunsaturated fatty acid biosynthesis in Prunella himalayana

Class: Lipid metabolism. Proteins placed by automatic annotation (unreviewed entries).

Other members. Genes: Fads1_1 (PRUHIM_R02888, A0A7K5R6B3)
